Organism: Davidia involucrata
Source: MapMan bin assignment (PLAZA 5.0)

Genes assigned to this bin (1):
- Dinv31271

MapMan bin: Carbohydrate metabolism > starch metabolism > degradation > dephosphorylation > phosphoglucan phosphatase (SEX4)
Identifier: 3.2.3.2.1
Parent bin: Carbohydrate metabolism > starch metabolism > degradation > dephosphorylation
